Organism: Thermoanaerobacter thermohydrosulfuricus WC1. Proteins placed by automatic annotation (unreviewed entries).

Sub-pathway: carbamoyl phosphate from L-arginine
Step 1 of 2: arginine deiminase (EC 3.5.3.6). Genes: arcA (TthWC1_1432, M8CXC7), arcA (TthWC1_2026, M8DPK7)
  L-arginine + H2O = L-citrulline + NH4(+) [RHEA:19597]

Pathway: L-arginine degradation via ADI pathway (amino-acid degradation) in Thermoanaerobacter thermohydrosulfuricus WC1.
